Ascorbate and aldarate metabolism - Celeribacter baekdonensis
KEGG pathway cbak00053
Organism: Celeribacter baekdonensis (Prokaryotes > Bacteria > Alphaproteobacteria > Celeribacter)
Derived from the reference map by orthology, which does not show that the pathway is active here.
Only part of this genome's gene assignments is listed here.
Class: Metabolism > Carbohydrate metabolism

Reactions
  UDP-glucuronate <=> UDP-D-galacturonate (R01385, EC 5.1.3.6). Catalysed by UDP-glucuronate 4-epimerase: DA792_21440.
  D-Glucuronolactone <=> D-Glucarate. D-Glucuronolactone + NAD+ + 2 H2O <=> D-Glucarate + NADH + H+ (R02957, EC 1.2.1.3). Catalysed by aldehyde dehydrogenase (NAD+): DA792_07775, DA792_20545.
  2,5-Dioxopentanoate <=> 2-Oxoglutarate. 2,5-Dioxopentanoate + NADP+ + H2O <=> 2-Oxoglutarate + NADPH + H+ (R00264, EC 1.2.1.3). Catalysed by aldehyde dehydrogenase (NAD+): DA792_07775, DA792_20545.

Modules complete in this genome
  UDP-GlcA/GalA biosynthesis, UDP-Glc => UDP-GlcA => UDP-GalA (M00999)
